Organism: Juglans regia. Proteins placed by automatic annotation (unreviewed entries).

Member: tetrahydrofolate synthase (EC 6.3.2.17). Genes: LOC109008394 (A0A2I4GJD5), LOC109012010 (A0A6P9E8C0)
  (6S)-5,6,7,8-tetrahydrofolyl-(gamma-L-Glu)(n) + L-glutamate + ATP = (6S)-5,6,7,8-tetrahydrofolyl-(gamma-L-Glu)(n+1) + ADP + phosphate + H(+) [RHEA:10580]

Pathway: tetrahydrofolylpolyglutamate biosynthesis (cofactor biosynthesis) in Juglans regia.
